AGORA2 Escherichia coli Mt1B1: Reactions with no subsystem
Organism: Escherichia coli Mt1B1
31 reactions and 13 genes.

1. ATP synthase (four protons for one ATP), periplasmatic
   ADP [cytosol] + 4 H+ [periplasm] + phosphate [cytosol] => ATP [cytosol] + H2O [cytosol] + 3 H+ [cytosol]

2. cytochrome oxidase bd (ubiquinol-8: 2 protons), periplasmatic
   2 H+ [cytosol] + 0.5 O2 [cytosol] + Ubiquinol-8 [cytosol] => H2O [cytosol] + 2 H+ [periplasm] + Ubiquinone-8 [cytosol]

3. formate dehydrogenase (quinone-8: 2 protons), periplasmatic
   Formate [cytosol] + 3 H+ [cytosol] + Ubiquinone-8 [cytosol] => CO2 [cytosol] + 2 H+ [periplasm] + Ubiquinol-8 [cytosol]

4. FMNH2-dependent monooxygenase, EC 1.14.14.5
   Reduced FMN + Isethionic acid + O2 => FMN + glycolaldehyde + H2O + H+ + Sulfite  (cytosol)
   Genes: Escherichia_coli_Mt1B1__.RAST.CDS.3856
   MetaNetX MNXR82815

5. FMNH2-dependent monooxygenase (methanesulfonate), EC 1.14.14.34, 1.14.14.5, 1.14.14.
   Reduced FMN + methanesulfonate + O2 => formaldehyde + FMN + H2O + H+ + Sulfite  (cytosol)
   Genes: Escherichia_coli_Mt1B1__.RAST.CDS.3856
   MetaNetX MNXR82816

6. FMNH2-dependent monooxygenase (ethanesulfonate)
   ethanesulfonate + Reduced FMN + O2 => Acetaldehyde + FMN + H2O + H+ + Sulfite  (cytosol)
   Genes: Escherichia_coli_Mt1B1__.RAST.CDS.3856
   MetaNetX MNXR82817

7. FMNH2-dependent monooxygenase (butanesulfonate), EC 1.14.14.5
   butanesulfonate + Reduced FMN + O2 => Butanal + FMN + H2O + H+ + Sulfite  (cytosol)
   Genes: Escherichia_coli_Mt1B1__.RAST.CDS.3856
   MetaNetX MNXR82818

8. FMN-dependent monooxygenase (hexanesulfonate)
   Reduced FMN + hexanesulfonate + O2 => FMN + H2O + H+ + hexanal + Sulfite  (cytosol)
   Genes: Escherichia_coli_Mt1B1__.RAST.CDS.3856
   MetaNetX MNXR94327

9. FMNH2-dependent monooxygenase (sulfoacetate)
   Reduced FMN + O2 + sulfoacetate => FMN + glyoxylate + H2O + H+ + Sulfite  (cytosol)
   Genes: Escherichia_coli_Mt1B1__.RAST.CDS.3856
   MetaNetX MNXR82820

10. frdo, EC 1.18.1.2
   Reduced ferredoxin + NADP+ => Oxidized ferredoxin + H+ + NADPH  (cytosol)
   Genes: Escherichia_coli_Mt1B1__.RAST.CDS.506

11. hydrogen:ferredoxin oxidoreductase, EC 1.12.7.2
   Reduced ferredoxin => Oxidized ferredoxin + Hydrogen  (cytosol)

12. hydrogenase (ubiquinone-8: 2 protons), periplasmatic
   Hydrogen [cytosol] + 2 H+ [cytosol] + Ubiquinone-8 [cytosol] => 2 H+ [periplasm] + Ubiquinol-8 [cytosol]

13. Hydrogenase (menaquinone8: 2 protons), periplasmatic
   Hydrogen [cytosol] + 2 H+ [cytosol] + Menaquinone 8 [cytosol] => 2 H+ [periplasm] + Menaquinol 8 [cytosol]

14. cytochrome oxidase bd (menaquinol-8: 2 protons), periplasmatic
   2 H+ [cytosol] + Menaquinol 8 [cytosol] + 0.5 O2 [cytosol] => H2O [cytosol] + 2 H+ [periplasm] + Menaquinone 8 [cytosol]

15. NADH dehydrogenase (menaquinone-8 & 0 protons), EC 1.6.5.3
   H+ + Menaquinone 8 + NADH => Menaquinol 8 + NAD+  (cytosol)
   Genes: Escherichia_coli_Mt1B1__.RAST.CDS.3628
   MetaNetX MNXR83428

16. Dimethyl sulfoxide reductase (Menaquinol 8), EC 1.8.5.3
   Dimethyl sulfoxide + Menaquinol 8 => Dimethyl sulfide + H2O + Menaquinone 8  (cytosol)
   Genes: Escherichia_coli_Mt1B1__.RAST.CDS.3894 and Escherichia_coli_Mt1B1__.RAST.CDS.3896 and Escherichia_coli_Mt1B1__.RAST.CDS.3895
   MetaNetX MNXR26703

17. bio1
   0.0030965 10-Formyltetrahydrofolate + 0.0030965 2-Demethylmenaquinone 8 + 0.0030965 5-Methyltetrahydrofolate + 0.0030965 acyl carrier protein + 0.025011 Peptidoglycan polymer (n subunits) + 0.0030965 Adenosylcobalamin + 0.42793 L-alanine + 0.0030965 S-Adenosyl-L-methionine + 0.2467 L-arginine + 0.20083 L-asparagine + 0.20083 L-aspartate + 40.1102 ATP + 0.0030965 calcium(2+) + 0.0030965 Chloride + 0.010648 cardiolipin (tetraoctadecanoyl, n-C18:0) + 0.010648 cardiolipin (14-methyl-hexadecanoyl, anteiso-C17) + 0.010648 cardiolipin (15-methyl-hexadecanoyl, iso-C17) + 0.0030965 CoA + 0.0030965 Co2+ + 0.025011 core oligosaccharide lipid A + 0.084104 CTP + 0.0030965 Cu2+ + 0.076147 L-cysteine + 0.015853 dATP + 0.016188 dCTP + 0.016188 dGTP + DNA replication + 0.02504 dTDP-L-rhamnose + 0.015853 dTTP + 0.0030965 FAD + 0.0030965 Fe2+ + 0.0030965 Fe3+ + 0.21909 L-glutamine + 0.21909 L-glutamate + 0.50987 Glycine + 0.0030965 Reduced glutathione + 0.13541 GTP + 35.5403 H2O + 0.079264 L-histidine + 0.2418 L-isoleucine + 0.0030965 potassium + 0.02504 KDO(2)-lipid IV(A) with laurate + 0.37539 L-leucine + 0.28544 L-lysine + 0.1278 L-methionine + 0.0030965 magnesium + 0.0030965 Mn2+ + 0.0030965 Menaquinone 8 + 0.0030965 NAD+ + 0.0030965 NADP+ + 0.010648 phosphatidylethanolamine (dioctadecanoyl, n-C18:0) + 0.010648 Phosphatidylethanolamine (14-methyl-hexadecanoyl, anteiso-C17) + 0.010648 Phosphatidylethanolamine (15-methyl-hexadecanoyl, iso-C17) + 0.010648 Phosphatidylglycerol (dioctadecanoyl, n-C18:0) + 0.010648 Phosphatidylglycerol (14-methyl-hexadecanoyl, anteiso-C17) + 0.010648 Phosphatidylglycerol (15-methyl-hexadecanoyl, iso-C17) + 0.15452 L-phenylalanine + 0.0030965 Protoheme + 0.18435 L-proline + Protein biosynthesis + 0.0030965 Putrescine + 0.0030965 Pyridoxal 5-phosphate + 0.0030965 Ubiquinone-8 + 0.0030965 Riboflavin + RNA transcription + 0.17946 L-serine + 0.0030965 Siroheme + 0.0030965 sulfate + 0.0030965 Spermidine + 0.0030965 5,6,7,8-Tetrahydrofolate + 0.0030965 Thiamine diphosphate + 0.21107 L-threonine + 0.047202 L-tryptophan + 0.12068 L-tyrosine + 0.025011 Undecaprenyl diphosphate + 0.090832 UTP + 0.35223 L-valine + 0.0030965 Zinc => 0.025011 Peptidoglycan polymer (n-1 subunits) + 40 ADP + 0.0030965 apoprotein + Produced biomass + 0.0030965 Cobinamide + 0.0030965 5,6-Dimethylbenzimidazole + 40 H+ + 39.9969 phosphate + 0.4846 Diphosphate  (cytosol)

18. Nitrate reductase (Menaquinol-8), periplasmatic
   2 H+ [cytosol] + Menaquinol 8 [cytosol] + Nitrate [cytosol] => H2O [cytosol] + 2 H+ [periplasm] + Menaquinone 8 [cytosol] + Nitrite [cytosol]

19. nitrite Reductase (NADH), EC 1.7.1.15
   5 H+ + 3 NADH + Nitrite => 2 H2O + 3 NAD+ + Ammonium  (cytosol)
   Genes: Escherichia_coli_Mt1B1__.RAST.CDS.1100 and unknown gene and Escherichia_coli_Mt1B1__.RAST.CDS.1099
   MetaNetX MNXR83471

20. Nitrite reductase (NADP), EC 1.7.1.4
   5 H+ + 3 NADPH + Nitrite => 2 H2O + 3 NADP+ + Ammonium  (cytosol)
   Genes: Escherichia_coli_Mt1B1__.RAST.CDS.1100 or Escherichia_coli_Mt1B1__.RAST.CDS.1099
   MetaNetX MNXR83472

21. Cytochrome c nitrite reductase, EC 1.7.2.2
   6 Ferricytochrome c + 2 H2O + Ammonium <=> 6 Ferrocytochrome C + 8 H+ + Nitrite  (cytosol)
   Genes: Escherichia_coli_Mt1B1__.RAST.CDS.342
   MetaNetX MNXR93873

22. Trimethylamine N-oxide reductase (menaquinol 8), EC 1.6.6.9
   H+ + Menaquinol 8 + Trimethylamine N-oxide => H2O + Menaquinone 8 + trimethylamine  (cytosol)
   Genes: Escherichia_coli_Mt1B1__.RAST.CDS.3895 and Escherichia_coli_Mt1B1__.RAST.CDS.3896 and Escherichia_coli_Mt1B1__.RAST.CDS.3894
   MetaNetX MNXR26708

23. Trimethylamine N-oxide reductase menaquinol 8 (extracellular) irreversible, periplasmatic
   H+ [periplasm] + Menaquinol 8 [cytosol] + Trimethylamine N-oxide [periplasm] => H2O [periplasm] + Menaquinone 8 [cytosol] + trimethylamine [periplasm]

24. Trimethylamine N-oxide reductase demethylmenaquinol 8 (extracellular), periplasmatic
   2-Demethylmenaquinol 8 [cytosol] + H+ [periplasm] + Trimethylamine N-oxide [periplasm] <=> 2-Demethylmenaquinone 8 [cytosol] + H2O [periplasm] + trimethylamine [periplasm]

25. Hydrogenase (Demethylmenaquinone-8: 2 protons), EC 1.12.99.6
   2-Demethylmenaquinone 8 + Hydrogen => 2-Demethylmenaquinol 8  (cytosol)
   Genes: (Escherichia_coli_Mt1B1__.RAST.CDS.1470 or Escherichia_coli_Mt1B1__.RAST.CDS.3824) and (Escherichia_coli_Mt1B1__.RAST.CDS.3825 or Escherichia_coli_Mt1B1__.RAST.CDS.1467)
   MetaNetX MNXR69268

26. Dimethyl sulfoxide reductase (Demethylmenaquinol 8), EC 1.8.5.3
   2-Demethylmenaquinol 8 + Dimethyl sulfoxide => 2-Demethylmenaquinone 8 + Dimethyl sulfide + H2O  (cytosol)
   Genes: Escherichia_coli_Mt1B1__.RAST.CDS.3896 and Escherichia_coli_Mt1B1__.RAST.CDS.3894 and Escherichia_coli_Mt1B1__.RAST.CDS.3895
   MetaNetX MNXR26772

27. NADH dehydrogenase (demethylmenaquinone-8 & 0 protons), EC 1.6.5.3
   2-Demethylmenaquinone 8 + H+ + NADH => 2-Demethylmenaquinol 8 + NAD+  (cytosol)
   Genes: Escherichia_coli_Mt1B1__.RAST.CDS.3628
   MetaNetX MNXR26765

28. Trimethylamine N-oxide reductase (demethylmenaquinol 8), EC 1.6.6.9
   2-Demethylmenaquinol 8 + H+ + Trimethylamine N-oxide => 2-Demethylmenaquinone 8 + H2O + trimethylamine  (cytosol)
   Genes: Escherichia_coli_Mt1B1__.RAST.CDS.3894 and Escherichia_coli_Mt1B1__.RAST.CDS.3896 and Escherichia_coli_Mt1B1__.RAST.CDS.3895
   MetaNetX MNXR26771

29. NADH dehydrogenase (ubiquinone-8 ), EC 1.6.5.3
   H+ + NADH + Ubiquinone-8 => NAD+ + Ubiquinol-8  (cytosol)
   Genes: Escherichia_coli_Mt1B1__.RAST.CDS.3628
   MetaNetX MNXR83430

30. NADH dehydrogenase (ubiquinone-8 & 3.5 protons), periplasmatic
   4.5 H+ [cytosol] + NADH [cytosol] + Ubiquinone-8 [cytosol] => 3.5 H+ [periplasm] + NAD+ [cytosol] + Ubiquinol-8 [cytosol]

31. Nitrate reductase (Ubiquinol-8), periplasmatic
   2 H+ [cytosol] + Nitrate [cytosol] + Ubiquinol-8 [cytosol] => H2O [cytosol] + 2 H+ [periplasm] + Nitrite [cytosol] + Ubiquinone-8 [cytosol]